Gene set: WNK_LIKE_KINASE_-_WITH_NO_LYSINE_KINASE_PPC:4.1.5.1
Species: Gossypium arboreum
Database: PlantGSEA
Description: PPC:4.1.5.1 WNK like kinase - with no lysine kinase

Genes (15):
Cotton_A_06571 Cotton_A_10470 Cotton_A_15523 Cotton_A_40115 Cotton_A_14994 Cotton_A_04328 Cotton_A_13222 Cotton_A_19041 Cotton_A_09664 Cotton_A_38879 Cotton_A_08325 Cotton_A_32350 Cotton_A_03691 Cotton_A_18604 Cotton_A_04442
